Organism: Cucumis sativus
Source: MapMan bin assignment (MapMan store resource 536)

Genes assigned to this bin (1):
- csav3_7g029980

MapMan bin: Cellular respiration > oxidative phosphorylation > cytochrome c oxidase complex > core components > component COX5c
Identifier: 2.4.5.1.5
Parent bin: Cellular respiration > oxidative phosphorylation > cytochrome c oxidase complex > core components
